Organism: Tolypothrix sp. PCC 7601, genome GCF_025677855.1 (Cyanobacteriota); 18 of 20 orthologous groups of one pathway present.

- PurF, Glutamine phosphoribosylpyrophosphate amidotransferase (COG0034; EC 2.4.2.14): HG267_RS24370 (WP_045868381.1, 499 aa)
- PurD, Phosphoribosylamine-glycine ligase (COG0151; EC 6.3.4.13): HG267_RS33590 (WP_045874041.1, 429 aa)
- PurN, Folate-dependent phosphoribosylglycinamide formyltransferase (COG0299; EC 2.1.2.2): HG267_RS05825 (WP_045871575.1, 224 aa)
- PurT, Formate-dependent phosphoribosylglycinamide formyltransferase (COG0027; EC 2.1.2.-): HG267_RS30435 (WP_045873172.1, 389 aa)
- PurU, Formyltetrahydrofolate hydrolase (COG0788; EC 3.5.1.10): HG267_RS08950 (WP_045873032.1, 284 aa)
- PurL1, Phosphoribosylformylglycinamidine (FGAM) synthase, synthetase domain (COG0046; EC 6.3.5.3): HG267_RS24380 (WP_045868383.1, 1266 aa)
- PurL2, Phosphoribosylformylglycinamidine (FGAM) synthase, glutamine amidotransferase domain (COG0047; EC 6.3.5.3): HG267_RS06295 (WP_045871649.1, 225 aa)
- PurS, Phosphoribosylformylglycinamidine (FGAM) synthase, PurS subunit (COG1828; EC 6.3.5.3): HG267_RS06300 (WP_045871650.1, 92 aa)
- PurM, Phosphoribosylaminoimidazole (AIR) synthetase (COG0150; EC 6.3.3.1): HG267_RS05860 (WP_045871581.1, 342 aa)
- PurK, Phosphoribosylaminoimidazole carboxylase (NCAIR synthetase) (COG0026; EC 6.3.4.18): HG267_RS14140 (WP_045872557.1, 385 aa)
- PurE, Phosphoribosylcarboxyaminoimidazole (NCAIR) mutase (COG0041; EC 5.4.99.18): HG267_RS10380 (WP_045869524.1, 173 aa)
- PurC, Phosphoribosylaminoimidazole-succinocarboxamide (SAICAR) synthase (COG0152; EC 6.3.2.6): HG267_RS29125 (WP_045871162.1, 245 aa)
- PurB, Adenylosuccinate lyase (COG0015; EC 4.3.2.2): HG267_RS10790 (WP_045869586.1, 431 aa)
- PurH, Phosphoribosylaminoimidazolecarboxamide formyltransferase (AICAR transformylase) (COG0138; EC 2.1.2.3): HG267_RS35215 (WP_045870700.1, 513 aa)
- PurA, Adenylosuccinate synthase (COG0104; EC 6.3.4.4): HG267_RS06360 (WP_045871662.1, 447 aa)
- GuaB, IMP dehydrogenase/GMP reductase (COG0516; EC 1.1.1.205): HG267_RS12095 (WP_045869195.1, 387 aa)
- GuaA1, GMP synthase, glutamine amidotransferase domain (COG0518; EC 6.3.5.2): HG267_RS00555 (WP_045867470.1, 540 aa), HG267_RS25790 (WP_045868595.1, 232 aa)
- GuaA2, GMP synthase, PP-ATPase domain/subunit (COG0519; EC 6.3.5.2): HG267_RS00555 (WP_045867470.1, 540 aa)
Not found in this genome: PurP (COG1759), PurO (COG3363)

Pathway or system: Purine biosynthesis.
